MapMan bin: Phytohormone action > auxin > transport > auxin efflux transporter (PILS)
Species: Sequoiadendron giganteum
Database: MapMan bin assignment (PLAZA 5.0)
Identifier: 11.2.4.2
Parent bin: Phytohormone action > auxin > transport

Genes assigned to this bin (13):
SEGI_26535, SEGI_10114, SEGI_24587, SEGI_18860, SEGI_21981, SEGI_29717, SEGI_25481, SEGI_40371, SEGI_37299, SEGI_02849, SEGI_17888, SEGI_18248, SEGI_06771
